Organism: Paenibacillus agilis. Proteins placed by automatic annotation (unreviewed entries).

Sub-pathway: iminoaspartate from L-aspartate (oxidase route)
Step 1 of 1: L-aspartate oxidase (EC 1.4.3.16). Genes: nadB (FPZ44_25795, A0A559IBW9)
  L-aspartate + O2 = iminosuccinate + H2O2 [RHEA:25876]

Sub-pathway: nicotinate D-ribonucleotide from nicotinate
Step 1 of 1: nicotinate phosphoribosyltransferase (EC 6.3.4.21). Genes: FPZ44_09870 (A0A559J0B5), FPZ44_13065 (A0A559J237)
  5-phospho-alpha-D-ribose 1-diphosphate + nicotinate + ATP + H2O = nicotinate beta-D-ribonucleotide + ADP + phosphate + diphosphate [RHEA:36163]

Sub-pathway: quinolinate from iminoaspartate
Step 1 of 1: quinolinate synthase (EC 2.5.1.72). Genes: nadA (FPZ44_25790, A0A559IC09)
  iminosuccinate + dihydroxyacetone phosphate = quinolinate + phosphate + 2 H2O + H(+) [RHEA:25888]

Sub-pathway: nicotinate D-ribonucleotide from quinolinate
Step 1 of 1: nicotinate-nucleotide diphosphorylase (carboxylating) (EC 2.4.2.19). Genes: nadC (FPZ44_25800, A0A559IBX5)
  nicotinate beta-D-ribonucleotide + CO2 + diphosphate = quinolinate + 5-phospho-alpha-D-ribose 1-diphosphate + 2 H(+) [RHEA:12733]

Sub-pathway: deamido-NAD(+) from nicotinate D-ribonucleotide
Step 1 of 1: nicotinate-nucleotide adenylyltransferase (EC 2.7.7.18). Genes: nadD (FPZ44_09865, A0A559J0C3), nadD (FPZ44_15595, A0A559J384)
  nicotinate beta-D-ribonucleotide + ATP + H(+) = deamido-NAD(+) + diphosphate [RHEA:22860]

Sub-pathway: NAD(+) from deamido-NAD(+) (ammonia route)
Step 1 of 1: NAD(+) synthase (EC 6.3.1.5). Genes: nadE (FPZ44_20575, A0A559IL76), nadE (FPZ44_09860, A0A559J0G7)
  deamido-NAD(+) + NH4(+) + ATP = AMP + diphosphate + NAD(+) + H(+) [RHEA:21188]

Pathway: NAD(+) biosynthesis (cofactor biosynthesis) in Paenibacillus agilis.
